# Monobactam biosynthesis - Mycobacterium marinum M
KEGG pathway mmi00261
Organism: Mycobacterium marinum M (Prokaryotes > Bacteria > Actinomycetota > Mycobacterium)
Genes are placed on KEGG's reference pathway by orthology. The organism may not use every step.
Class: Metabolism > Biosynthesis of other secondary metabolites

Monobactams are beta-lactam antibiotics containing a monocyclic beta-lactam nucleus, which is structurally different from penicillin and cephalosporin core structures with another fused ring. This diagram shows biosynthesis of nocardicin A, a naturally occurring monobactam, via the pentapeptide formed by condensation of L-4-hydroxyphenylglycine (L-pHPG), L-arginine and L-serine. Other naturally occurring monobactams are also shown but the biosynthetic pathway is not yet fully characterized. Sulfazecin and other 3-aminomonobactamic acid derivatives are derived from serine or threonine, and tabtoxinine-beta-lactam is a phytotoxin. Aztreonam, a synthetic monobactam originally isolated as SQ 26,180 from Chromobacterium violaceum, is the first clinically used monobactam.

Reactions
  L-4-Hydroxyphenylglycine + L-Arginine + L-Serine => Nocardicin G. 5 ATP + 3 L-4-Hydroxyphenylglycine + L-Arginine + L-Serine + H2O <=> 5 AMP + 5 Diphosphate + Nocardicin G + L-4-Hydroxyphenylglycyl-L-arginine (R10880). Catalysed by MbtH protein: mbtH_1 (MMAR_3696).
  L-Aspartate => 4-Phospho-L-aspartate. ATP + L-Aspartate <=> ADP + 4-Phospho-L-aspartate (R00480, EC 2.7.2.4). Catalysed by aspartate kinase: ask (MMAR_5222).
  Sulfate => Adenylyl sulfate. ATP + Sulfate <=> Diphosphate + Adenylyl sulfate (R00529, EC 2.7.7.4). Catalysed by bifunctional enzyme CysN/CysC: cysN (MMAR_4132); sulfate adenylyltransferase subunit 2: cysD (MMAR_4133); sulfate adenylyltransferase: MMAR_4263.
  Pyruvate + L-Aspartate 4-semialdehyde => (2S,4S)-4-Hydroxy-2,3,4,5-tetrahydrodipicolinate. L-Aspartate 4-semialdehyde + Pyruvate <=> (2S,4S)-4-Hydroxy-2,3,4,5-tetrahydrodipicolinate + H2O (R10147, EC 4.3.3.7). Catalysed by 4-hydroxy-tetrahydrodipicolinate synthase: dapA (MMAR_1962), dapA_1 (MMAR_2154).
  (2S,4S)-4-Hydroxy-2,3,4,5-tetrahydrodipicolinate => 2,3,4,5-Tetrahydrodipicolinate. 2,3,4,5-Tetrahydrodipicolinate + NAD+ + H2O <=> (2S,4S)-4-Hydroxy-2,3,4,5-tetrahydrodipicolinate + NADH + H+ (R04198, EC 1.17.1.8). Catalysed by 4-hydroxy-tetrahydrodipicolinate reductase: MMAR_1936, dapB (MMAR_1938).
  (2S,4S)-4-Hydroxy-2,3,4,5-tetrahydrodipicolinate => 2,3,4,5-Tetrahydrodipicolinate. 2,3,4,5-Tetrahydrodipicolinate + NADP+ + H2O <=> (2S,4S)-4-Hydroxy-2,3,4,5-tetrahydrodipicolinate + NADPH + H+ (R04199, EC 1.17.1.8). Catalysed by 4-hydroxy-tetrahydrodipicolinate reductase: MMAR_1936, dapB.

Other genes on the map
  asd (MMAR_5221): aspartate-semialdehyde dehydrogenase Asd [K00133; EC 1.2.1.11]
